Organism: Gallaecimonas pentaromativorans. Proteins placed by automatic annotation (unreviewed entries).

Member: glucuronate isomerase (EC 5.3.1.12). Genes: uxaC (EDC28_105319, A0A3N1PD36)
  D-glucuronate = D-fructuronate [RHEA:13049]
  aldehydo-D-galacturonate = keto-D-tagaturonate [RHEA:27702]

Pathway: pentose and glucuronate interconversion (carbohydrate metabolism) in Gallaecimonas pentaromativorans.
